Organism: Porphyromonas catoniae ATCC 51270. Proteins placed by automatic annotation (unreviewed entries).

Member: phosphatidylglycerol--prolipoprotein diacylglyceryl transferase (EC 2.5.1.145). Genes: lgt (HMPREF0636_1630, Z4WUL0)
  L-cysteinyl-[prolipoprotein] + a 1,2-diacyl-sn-glycero-3-phospho-(1'-sn-glycerol) = an S-1,2-diacyl-sn-glyceryl-L-cysteinyl-[prolipoprotein] + sn-glycerol 1-phosphate + H(+) [RHEA:56712]

Pathway: lipoprotein biosynthesis (diacylglyceryl transfer) (protein modification) in Porphyromonas catoniae ATCC 51270.
